1206741.4 (emmamglass/ProbioticsAndWomensHealth), a genome-scale metabolic model of Nocardia concava NBRC 100430: subsystems with one or two reactions
The model file names no subsystems; reactions are grouped by the subsystem or pathway that their identifiers have in BiGG, VMH, KEGG or MetaCyc, so a group may be only a fragment of its pathway.
Identifiers like nsr:NS506_07821 are KEGG genes, often of other species, which seem to stand in for this genome's matching genes.

N-Glycan biosynthesis
- GDP-mannose + Dolichyl phosphate + H+ ⇌ Dolichyl phosphate D-mannose + GDP in the cytosol. GDPmannose:dolichyl-phosphate O-beta-D-mannosyltransferase (EC 2.4.1.83), encoded by nsr:NS506_07821 or nph:NP_4658A or geh:HYN69_01900 or wwe:P147_WWE3C01G0083 or oai:OLEAN_C32750.
- UDP-glucose + H+ + Dolichyl phosphate ⇌ Dolichyl beta-D-glucosyl phosphate + UDP in the cytosol. Dolichyl-phosphate beta-glucosyltransferase (EC 2.4.1.117), encoded by mox:DAMO_0313.

unsaturated, even numbered fatty acid beta-oxidation
- 3-Hydroxybutanoyl-CoA ⇌ H2O + Crotonyl-CoA in the cytosol. Atech2 (EC 4.2.1.119, 4.2.1.17, 4.2.1.55), encoded by nsr:NS506_07230 or nsr:NS506_05844 or nsr:NS506_01184 or mavi:RC58_00540 or nsr:NS506_01290 or nsr:NS506_01422 or nbr:O3I_033635 or nsr:NS506_00412 or nsr:NS506_02395 or nsr:NS506_01485 or nsr:NS506_00351 or dex:HWD60_13890 or nsr:NS506_01275 or nsr:NS506_06680 or nsr:NS506_07232 or nsr:NS506_07753 or nsr:NS506_07648.

terpentecin biosynthesis
- Geranylgeranyl diphosphate → (2E)-3-methyl-5-[(1R,2R,4aS,8aS)-1,2,4a,5-tetramethyl-1,2,3,4,4a,7,8,8a-octahydronaphthalen-1-yl]pent-2-en-1-yl diphosphate in the cytosol. Terpentedienyl-Diphosphate Lyase (Decyclizing) (EC 5.5.1.15), encoded by ag:BAB39206.

molybdenum cofactor biosynthesis
- Molybdopterin + ATP ⇌ 5'-O-{[({[(5aR,8R,9aR)-2-amino-4-oxo-6-sulfanyl-7-sulfido-3,5,5a,8,9a,10-hexahydro-4H-pyrano[3,2-g]pteridin-8-yl]methoxy}phosphinato)oxy]phosphinato}adenosine + PPi in the cytosol. ATP:molybdopterin adenylyltransferase (EC 2.7.7.75), encoded by ssm:Spirs_1630 or sat:SYN_02931 or rpne:NCTC8284_03738.
- Molybdate + 5'-O-{[({[(5aR,8R,9aR)-2-amino-4-oxo-6-sulfanyl-7-sulfido-3,5,5a,8,9a,10-hexahydro-4H-pyrano[3,2-g]pteridin-8-yl]methoxy}phosphinato)oxy]phosphinato}adenosine + H+ ⇌ Mo-molybdopterin + H2O + AMP in the cytosol. Adenylyl-Molybdopterin:Molybdate Molybdate Transferase (Amp-Forming) (EC 2.10.1.1), encoded by aai:AARI_04680 or nsr:NS506_01539 or iva:Isova_2221 or nsr:NS506_06722 or ntp:CRH09_32160 or lxl:KDY119_02433.

Fluorobenzoate degradation
- 5-Fluoromuconolactone + H2O ⇌ F- + 2 H+ + Maleylacetate in the cytosol. 5-fluoromuconolactone lactonohydrolase (EC 3.1.1.45), encoded by nsr:NS506_06950 or roo:G5S37_05555 or dpg:DESPIGER_0862 or ncb:C0V82_20180 or nsr:NS506_00846 or llu:AKJ09_01258 or nsr:NS506_07712 or mtai:Mtai_v1c03880.
- 4-Fluoromuconolactone + H2O ⇌ 2 H+ + F- + Maleylacetate in the cytosol. 4-fluoromuconolactone lactonohydrolase (EC 3.1.1.45), encoded by nsr:NS506_06950 or roo:G5S37_05555 or dpg:DESPIGER_0862 or ncb:C0V82_20180 or nsr:NS506_00846 or llu:AKJ09_01258 or nsr:NS506_07712 or mtai:Mtai_v1c03880.

cyanate degradation
- H2CO3 + H+ ⇌ H2O + CO2 in the cytosol. Carbonic acid hydro-lyase (EC 4.2.1.1), encoded by nsr:NS506_01220 or sro:Sros_4860 or nbr:O3I_002430 or dey:HYN24_00520 or nsr:NS506_03880 or thu:AC731_016760 or azi:AzCIB_0428 or nsr:NS506_03881 or mrm:A7982_13556.

pyruvate fermentation to acetate and lactate I
- NAD + CoA + Pyruvate ⇌ NADH + CO2 + Acetyl-CoA in the cytosol. Pyruvate Dehydrogenase (EC 1.2.1.-, 1.2.1.M10, 1.2.4.1), encoded by nsr:NS506_03142 or pht:BLM14_04420 or cthm:CFE_2278 or rop:ROP_72230 or nsr:NS506_07258 or pei:H9L10_07055 or nsr:NS506_07260 or nsr:NS506_00253 or nsr:NS506_07259 or put:PT7_3152 or nsr:NS506_03140 or nsr:NS506_03003 or nsr:NS506_03143 or dru:Desru_3401 or nsr:NS506_03141 or mtim:DIR46_25620 or bam:Bamb_1775.

Ethylbenzene degradation
- Benzoyl acetyl-CoA + CoA ⇌ Benzoyl-CoA + Acetyl-CoA in the cytosol. R05506 (EC 2.3.1.-, 2.3.1.16), encoded by nsr:NS506_07383 or noz:DMB37_24360 or nsr:NS506_05411 or pkc:PKB_2690 or nsr:NS506_02090 or nsr:NS506_04572 or nsr:NS506_00464.

bile acid 7alpha-dehydroxylation
- 7alpha,12alpha-Dihydroxy-3-oxochol-4-enoate → 12alpha-Hydroxy-3-oxochola-4,6-dienoate + H2O in the cytosol. 7alpha,12alpha-dihydroxy-3-oxochol-4-enoate hydro-lyase (EC 4.2.1.106), encoded by ag:AAC45413.

Dioxin degradation
- SALC + NADH + O2 + 2 H+ → Catechol + H2O + NAD + CO2 in the cytosol. Salicylate Nadh Oxygen Oxidoreductase 1 Hydroxylating Decarboxylating (EC 1.14.13.1), encoded by aca:ACP_1941 or bbr:BB2778 or ssur:ATE40_013555 or eba:ebA5612 or nsr:NS506_04159 or cup:BKK80_09605.

acetyl-CoA fermentation to butanoate II
- 3-Hydroxybutanoyl-CoA + NADP ⇌ NADPH + H+ + Acetoacetyl-CoA in the cytosol. (S)-3-Hydroxybutanoyl-CoA:NADP+ oxidoreductase (EC 1.1.1.157, 1.1.1.36), encoded by nsr:NS506_00198 or nod:FOH10_04700 or nod:FOH10_10480 or nsr:NS506_02286.

glycerol degradation V
- Phosphoenolpyruvate + Glycerone → Pyruvate + Glycerone-phosphate in the cytosol. Phosphoenolpyruvate:glycerone phosphotransferase (EC 2.7.1.121), encoded by nsr:NS506_00486 or nsr:NS506_00487 or nsr:NS506_00485 or csp:WM42_2512 or ntp:CRH09_33130 or ntp:CRH09_33125 or cut:CUTER_04700.

beta-alanine biosynthesis II
- ATP + CoA + Propionate → PPi + AMP + H+ + Propionyl-CoA in the cytosol. Propionate--Coa Ligase (EC 6.2.1.1, 6.2.1.17), encoded by ttj:TTHA1249 or lok:Loa_02491 or tos:Theos_1269 or nsr:NS506_02708 or thc:TCCBUS3UF1_8380 or nsr:NS506_00386 or nsr:NS506_07761.

methanol oxidation to carbon dioxide
- (1S,2R,3R,4S,5S,6R)-2,3,4,5,6-pentahydroxycyclohexyl 2-{[N-acetyl-S-(hydroxymethyl)-L-cysteinyl]amino}-2-deoxy-alpha-D-glucopyranoside + NAD ⇌ S-Formylmycothiol + NADH + H+ in the cytosol. S-(Hydroxymethyl)Mycothiol:Nad+ Oxidoreductase (EC 1.1.1.306), encoded by bfa:Bfae_21860 or nsr:NS506_05513.

Ether lipid metabolism
- Plasmenylethanolamine + H2O ⇌ 1-Alkenyl-2-acylglycerol + H+ + Phosphoethanolamine in the cytosol. Plasmenylethanolamine ethanolamine phosphohydrolase (EC 3.1.4.3), encoded by upv:EJN92_07210 or nsr:NS506_07372 or nsr:NS506_03591 or amq:AMETH_4401 or nsr:NS506_01724 or nsr:NS506_06319 or bgl:bglu_2g01090 or nsr:NS506_02314.
- H2O + Plasmenylethanolamine ⇌ 2-Acyl-1-(1-alkenyl)-sn-glycero-3-phosphate + H+ + Aminoethanol in the cytosol. R07385 (EC 3.1.4.4), encoded by tbd:Tbd_1474 or para:BTO02_10830.

superpathway of cytosolic glycolysis (plants), pyruvate dehydrogenase and TCA cycle
- NAD + CoA + 2-Oxoglutarate ⇌ NADH + CO2 + Succinyl-CoA in the cytosol. 2-Oxoglutarate dehydrogenase complex (EC 1.2.1.M9, 1.2.4.2, 1.8.1.4), encoded by cthm:CFE_2278 or pei:H9L10_07055 or bsd:BLASA_3982 or nsr:NS506_00253 or nsr:NS506_03166 or nno:NONO_c49980 or nsr:NS506_03143 or dru:Desru_3401 or mtim:DIR46_25620.

Novobiocin biosynthesis
- 2-Pyrroline-2-carboxyl-[pcp] ⇌ Pyrrole-2-carboxyl-[pcp] + 2 H+ in the cytosol. rxn07152, encoded by ag:AAG29787 or ag:AAN65231.

D-Arginine and D-ornithine metabolism
- 2,4-Diaminopentanoate + H2O + NADP ⇌ 2-Amino-4-oxopentanoate + NADPH + NH3 + H+ in the cytosol. D-Threo-2,4-Diaminopentanoate:Nadp+ Oxidoreductase(Deaminating) (EC 1.4.1.12), encoded by nsr:NS506_00364 or nno:NONO_c17400 or nsr:NS506_06321 or mmin:MMIN_26520 or mdu:MDUV_00200.
- H2O + NAD + 2,4-Diaminopentanoate ⇌ NADH + NH3 + H+ + 2-Amino-4-oxopentanoate in the cytosol. D-threo-2,4-diaminopentanoate:NAD+ oxidoreductase (deaminating) (EC 1.4.1.12), encoded by nsr:NS506_00364 or nno:NONO_c17400 or nsr:NS506_06321 or mmin:MMIN_26520 or mdu:MDUV_00200.

Aminoacyl-tRNA biosynthesis
- Glu-tRNA(Gln) + H2O + ATP + L-Glutamine ⇌ Gln-tRNA(Gln) + ADP + Phosphate + L-Glutamate + H+ in the cytosol. Glu-Trna(Gln):L-Glutamine Amido-Ligase(Adp-Forming) (EC 6.3.5.7), encoded by ebi:EbC_35190 or nsr:NS506_06608 or nsr:NS506_06630 or nsr:NS506_06631.
- Asn-tRNA(Asn) + ADP + Phosphate + L-Glutamate + 2 H+ ⇌ Asp-tRNA(Asn) + H2O + ATP + L-Glutamine in the cytosol. Asp-tRNA(Asn):L-glutamine amido-ligase (ADP-forming) (EC 6.3.5.6), encoded by ebi:EbC_35190 or nsr:NS506_06608 or nsr:NS506_06630 or nsr:NS506_06631.

Biosynthesis of siderophore group nonribosomal peptides
- Isochorismate → Pyruvate + SALC in the cytosol. Isochorismate Pyruvate-Lyase (Salicylate-Forming) (EC 4.2.99.21), encoded by amr:AM1_2333 or nsr:NS506_07818.

base-degraded thiamine salvage
- NH3 + Toxopyrimidine → (4-amino-2-methylpyrimidin-5-yl)methanaminium + H2O + H+ in the cytosol. 4-amino-5-aminomethyl-2-methylpyrimidine aminohydrolase (EC 3.5.99.2), encoded by nfa:NFA_14600.

trehalose degradation I (low osmolarity)
- H2O + Trehalose 6-phosphate ⇌ beta-D-Glucose + beta-D-Glucose 6-phosphate in the cytosol. R06113 (EC 3.2.1.122, 3.2.1.93), encoded by elp:P12B_c3817.

Lipoic acid metabolism
- Apoprotein + Octanoyl-ACP ⇌ Protein N6-(octanoyl)lysine + H+ + ACP in the cytosol. octanoyl-[acp]:protein N6-octanoyltransferase (EC 2.3.1.181), encoded by nsr:NS506_03624 or nsr:NS506_03163.

Atrazine degradation
- Hydroxyatrazine + H2O + H+ ⇌ N-Isopropylammelide + Ethylamine in the cytosol. 4-(Ethylamino)-2-Hydroxy-6-(Isopropylamino)-1,3,5-Triazine Ethylaminohydrolase (EC 3.5.4.43, 3.5.99.3), encoded by ssm:Spirs_1220.
- 2-Chloro-4-hydroxy-6-amino-1,3,5-triazine + H2O ⇌ Ammelide + H+ + Cl- in the cytosol. 4-(Ethylamino)-2-Hydroxy-6-(Isopropylamino)-1,3,5-Triazine Ethylaminohydrolase (EC 3.5.99.3), encoded by ssm:Spirs_1220.

phenazine-1-carboxylate biosynthesis
- L-Glutamine + Chorismate ⇌ 2-amino-2-deoxyisochorismic acid + L-Glutamate in the cytosol. (2S)-2-Amino-4-Deoxychorismate:L-Glutamate Aminotransferase (EC 2.6.1.86), encoded by mste:MSTE_00260.

superpathway of seleno-compound metabolism
- O-Acetyl-L-serine + Selenide ⇌ Acetate + Selenocysteine in the cytosol. O3-Acetyl-L-serine acetate-lyase (adding hydrogen sulfide) (EC 2.5.1.47), encoded by pfla:Pflav_073950 or nfa:PNF1_240 or nsr:NS506_00106 or nsr:NS506_02282 or sls:SLINC_0955.

4-hydroxyphenylacetate degradation
- 4-Hydroxy-2-ketopimelate ⇌ Pyruvate + 4-Oxobutanoate in the cytosol. 4-Hydroxy-2-Oxo-Heptandioate Succinate Semialdehyde-Lyase (Pyruvate-Forming) (EC 4.1.2.-, 4.1.2.52), encoded by psee:FRP1_05935.

citrate lyase activation
- ATP + Dephospho-CoA ⇌ 2'-(5''-triphosphoribosyl)-3'-dephospho-CoA + Adenine in the cytosol. Atp:3'-Dephospho-Coa 5-Triphosphoribosyltransferase (EC 2.4.2.52, 2.7.8.25), encoded by auh:AWM75_07060.

Glycosphingolipid biosynthesis - ganglio series
- GM2 + H2O ⇌ N-Acetyl-beta-D-galactosamine + GM3 in the cytosol. N-Acetyl-D-galactosaminyl-(N-acetylneuraminyl)-D-galactosyl-D- glucosylceramide N-acetylhexosaminohydrolase (EC 3.2.1.52), encoded by nah:F5544_40155.

Puromycin biosynthesis
- N6,N6,O-Trimethylpuromycin-5'-phosphate + Acetyl-CoA → N-Acetyl-N6,N6,O-tridemethylpuromycin-5'-phosphate + CoA + H+ in the cytosol. rxn03942 (EC 2.3.-.-), encoded by ag:AAA64928.

enterobacterial common antigen biosynthesis
- UDP-N-acetylglucosamine + Undecaprenylphosphate ⇌ Undecaprenyl diphospho N-acetyl-glucosamine + UMP in the cytosol. Udp-N-Acetyl-D-Glucosamine:Undecaprenyl-Phosphate N-Acetyl-D-Glucosamine Phosphotransferase (EC 2.7.8.33), encoded by nsr:NS506_07204 or gur:Gura_3046.

patulin biosynthesis
- NADPH + Acetyl-CoA + 3 H+ + 3 Malonyl-CoA → 6-Methylsalicylate + H2O + NADP + 4 CoA + 3 CO2 in the cytosol. Acyl-Coa:Malonyl-Coa C-Acyltransferase (Decarboxylating, Oxoacyl-Reducing, Thioester-Hydrolysing And Cyclizing) (EC 2.3.1.165), encoded by noa:BKM31_19850.

Bisphenol degradation
- Resacetophenone + O2 → Formate + 2 H+ + 4-Hydroxybenzoate in the cytosol. 2,4'-dihydroxyacetophenone oxidoreductase (C-C-bond-cleaving) (EC 1.13.11.41), encoded by mln:A9174_34155.
- 4'-Hydroxyacetophenone + NADPH + O2 → 4-Hydroxyphenylacetate + H2O + NADP in the cytosol. 4-Hydroxyacetophenone Monooxygenase (EC 1.14.13.84), encoded by mdu:MDUV_26540 or ssyi:EKG83_16290.

lactose degradation II
- 3-Ketolactose + H2O ⇌ 3-Keto-beta-D-galactose + beta-D-Glucose in the cytosol. 3-Ketolactose Hydrolase (EC 3.2.1.23), encoded by pms:KNP414_06207.

L-lysine degradation VI
- 2-Oxoglutarate + L-Lysine ⇌ 2-Aminoadipate 6-semialdehyde + L-Glutamate in the cytosol. L-Lysine:2-oxoglutarate 6-aminotransferase (EC 2.6.1.36), encoded by nsr:NS506_07306.

ribose phosphorylation
- Ribose ⇌ beta-D-Ribofuranose in the cytosol. D-Ribose Pyranase (EC 5.-.-.-, 5.4.99.-, 5.4.99.62), encoded by nod:FOH10_05580.

S-methyl-5'-thioadenosine degradation III
- H2O + H+ + 5-Methylthioadenosine ⇌ 5'-Deoxy-5'-methylthioinosine + NH3 in the cytosol. S-Methyl-5'-Thioadenosine Amidohydrolase (EC 3.5.4.31), encoded by msa:Mycsm_05601 or rqi:C1M55_11390.

sulfide oxidation III (persulfide dioxygenase)
- S-Sulfanylglutathione + H2O + O2 → GSH + H+ + Sulfite in the cytosol. S-sulfanylglutathione:oxygen oxidoreductase (EC 1.13.11.18), encoded by cbaa:SRAA_0536.

rebeccamycin biosynthesis
- 1,11-dichloro-12-(beta-D-glucopyranosyl)-12,13-dihydro-5H-indolo[2,3-a]pyrrolo[3,4-c]carbazole-5,7(6H)-dione + H2O ⇌ Dichloroarcyriaflavin A + beta-D-Glucose in the cytosol. 4'-demethylrebeccamycin D-glucose-lyase (EC 4.3.3.5), encoded by ag:BAC10673.

iron reduction and absorption
- 2 Fe2+ [extracellular] ⇌ 2 Fe2+ [cytosol]. RXN-9458.ce, no gene assigned.

type IV lipoteichoic acid biosynthesis (S. pneumoniae)
- Choline [extracellular] ⇌ Choline [cytosol]. choline transport via diffusion (extracellular to periplasm), no gene assigned.